Organism: Eucalyptus grandis
Source: MapMan bin assignment (PLAZA 5.0)

CERK1-LYK5 chitin receptor complex (5):
LOC104420613 LOC104435150 LOC104435165 LOC104435173 LOC104435189

Chitin receptor protein kinase (1):
- LOC104419017 (lysM domain-containing GPI-anchored protein 2)

Protein kinase (5):
LOC104415089, LOC104415649, LOC104421828, LOC104426523, LOC104433709

MapMan bin: External stimuli response > pathogen > pattern-triggered immunity (PTI) network > fungal elicitor response
Identifier: 26.9.1.2
Parent bin: External stimuli response > pathogen > pattern-triggered immunity (PTI) network
Child terms with annotated genes: External stimuli response > pathogen > pattern-triggered immunity (PTI) network > fungal elicitor response > CERK1-LYK5 chitin receptor complex (5); External stimuli response > pathogen > pattern-triggered immunity (PTI) network > fungal elicitor response > chitin receptor protein kinase (CEBiP) (1); External stimuli response > pathogen > pattern-triggered immunity (PTI) network > fungal elicitor response > protein kinase (PBL27/RLCK185) (5)
